Chorismate biosynthesis in Thiobaca trueperi

Class: Metabolic intermediate biosynthesis. Proteins placed by automatic annotation (unreviewed entries).

Sub-pathway: chorismate from D-erythrose 4-phosphate and phosphoenolpyruvate
Step 1 of 7: 3-deoxy-7-phosphoheptulonate synthase (EC 2.5.1.54). Genes: EDC35_103142 (A0A4R3N023)
  D-erythrose 4-phosphate + phosphoenolpyruvate + H2O = 7-phospho-2-dehydro-3-deoxy-D-arabino-heptonate + phosphate [RHEA:14717]
Step 2 of 7: 3-dehydroquinate synthase (EC 4.2.3.4). Genes: aroB (EDC35_103124, A0A4R3N250)
  7-phospho-2-dehydro-3-deoxy-D-arabino-heptonate = 3-dehydroquinate + phosphate [RHEA:21968]
Step 3 of 7: 3-dehydroquinate dehydratase (EC 4.2.1.10). Genes: aroQ (EDC35_103349, A0A4R3MZT5)
  3-dehydroquinate = 3-dehydroshikimate + H2O [RHEA:21096]
Step 4 of 7: shikimate dehydrogenase (NADP(+)) (EC 1.1.1.25). Genes: aroE (EDC35_102124, A0A4R3N6R5)
  shikimate + NADP(+) = 3-dehydroshikimate + NADPH + H(+) [RHEA:17737]
Step 5 of 7: shikimate kinase (EC 2.7.1.71). Genes: aroK (EDC35_103123, A0A4R3MZX2)
  shikimate + ATP = 3-phosphoshikimate + ADP + H(+) [RHEA:13121]
Step 6 of 7: 3-phosphoshikimate 1-carboxyvinyltransferase (EC 2.5.1.19). Genes: aroA (EDC35_104130, A0A4R3MY37)
  3-phosphoshikimate + phosphoenolpyruvate = 5-O-(1-carboxyvinyl)-3-phosphoshikimate + phosphate [RHEA:21256]
Step 7 of 7: chorismate synthase (EC 4.2.3.5). Genes: aroC (EDC35_107101, A0A4R3MYD4)
  5-O-(1-carboxyvinyl)-3-phosphoshikimate = chorismate + phosphate [RHEA:21020]
